Pathway: Salmonella infection - Pterocles gutturalis (yellow-throated sandgrouse)
KEGG pathway pguu05132
Organism: Pterocles gutturalis (yellow-throated sandgrouse) (Eukaryotes > Animals > Birds > other Neoaves)
Genes are placed on KEGG's reference pathway by orthology. The organism may not use every step.
Class: Human Diseases > Infectious disease: bacterial

Salmonella infection usually presents as a self-limiting gastroenteritis or the more severe typhoid fever and bacteremia. The common disease-causing Salmonella species in human is a single species, Salmonella enterica, which has numerous serovars. Following intestinal colonization Salmonella inject effector proteins into the host cells using a type III secretion system (T3SS), T3SS1. Then a small group of effector proteins induce rearrangement of the actin cytoskeleton resulting in membrane ruffles and rapid internalization of the bacteria.The T3SS2 is responsible for translocating effector proteins that direct Salmonella-containing vacuole (SCV) maturation. The majority of the bacteria are known to survive and replicate in SCV.

Interactions and regulation (reference wiring, genes placed by orthology)
- Key: -> activation, -| inhibition, => induced expression, =| repressed expression, --- binding, -+- dissociation, ..> indirect effect, -/- lost interaction, ... state change.
- RAB5A/RAB5C --- PIK3C3
- the complex of DYNC1LI1 group (DYNC1LI1, DYNC1LI2, DYNC2LI1, DYNLL1, DYNLT3, DYNLT1, 104466800 [DYNC1H], 104467611 [DYNC2H], 104461113 [DYNC1I], 104461817 [DYNC1I], 104460443 [DYNLL], 104464784 [DYNLL], 104460205 [DYNLRB], 104461598 [DYNLRB]) + DCTN3 group (DCTN3, DCTN4, DCTN5, DCTN6, ACTR1A, ACTR10) --- the complex of TUBA3E group (TUBA3E, TUBAL3, 104457779 [TUBA], 104459502 [TUBA], 104462050 [TUBA], 104470325 [TUBA], 104472487 [TUBA]) + 104458022 [TUBB] group (104458022 [TUBB], 104458114 [TUBB], 104459381 [TUBB], 104471435 [TUBB], 104472371 [TUBB])
- RAB7A/RAB7B --- FYCO1
- FYCO1 --- KIF5B group (KIF5B, KIF5C, KLC1, 104459240 [KLC])
- KIF5B group --- the complex of TUBA3E group + 104458022 [TUBB] group
- ARL8A/104459512 [ARL8]/104464104 [ARL8] --- PLEKHM2
- PLEKHM2 -> KIF5B group
- PLEKHM2 -| RAB9A/RAB9B
- RAB9A/RAB9B -> M6PR (indirect effect)
- RAB9A/RAB9B --- GCC2
- PFN3/104462899 [PFN] -> 104459850 [ACTB_G1]/104460713 [ACTB_G1]/104469616 [ACTB_G1] (indirect effect)
- RALA -> the complex of EXOC2 + EXOC5
- CDC42 -> NOD1; PAK1/PAK3 (indirect effect)
- PAK1/PAK3 -> MYO6 (phosphorylation)
- MYO6 -> PIK3CD group (PIK3CD, PIK3CA, PIK3CG, PIK3C2A, PIK3C2G, 104457866 [PIK3CA_B_D]) (indirect effect)
- PIK3CD group is linked to CYTH4/CYTH3 via Phosphatidylinositol-3,4,5-trisphosphate
- PIK3CD group is linked to SNX33/SNX9 via 1-Phosphatidyl-1D-myo-inositol 3,4-bisphosphate
- SNX33/SNX9 -> WASL (indirect effect)
- CYTH4/CYTH3 -> ARF6
- ARF6 -> ARF1
- ARF1 -> the complex of WASF3 + ABI1 + NCKAP1 + CYFIP2/CYFIP1
- the complex of WASF3 + ABI1 + NCKAP1 + CYFIP2/CYFIP1 -> ACTR2 group (ACTR2, ACTR3, ARPC5, ARPC3, ARPC2, 104461482 [ACTR3], 104469719 [ARPC1A_B])
- ACTR2 group -> 104459850 [ACTB_G1]/104460713 [ACTB_G1]/104469616 [ACTB_G1]
- NOD1 -> 104470802 [RIPK2]/104471636 [RIPK2]
- 104470802 [RIPK2]/104471636 [RIPK2] -> 104469630 [NFKB1]/104470440 [NFKB1] (indirect effect)
- 104469630 [NFKB1]/104470440 [NFKB1] => IL1B; IL6; 104459635 [IL8]/104460427 [IL8]/104471684 [IL8]
- RHOG -> ELMO2/104467375 [ELMO1]/104469446 [ELMO1]
- RHOA/104466149 [RHOA] -> 104462869 [ROCK2]
- RHOA/104466149 [RHOA] -> NOD1 (indirect effect)
- 104462869 [ROCK2] -> FHOD1; 104471158 [MYL2] group (104471158 [MYL2], 104463605 [MYL10], 104463846 [MYL12], 104468486 [MYL12]) (phosphorylation)
- RAC1 -> NOD1; PAK1/PAK3 (indirect effect)
- RAC1 -> the complex of WASF3 + ABI1 + NCKAP1 + CYFIP2/CYFIP1
- HSP90AB1/HSP90B1/104459046 [HSP90A] -> 104470802 [RIPK2]/104471636 [RIPK2]
- CSE1L -> KPNA1/KPNA4/104459190 [KPNA3_4]
- KPNA1/KPNA4/104459190 [KPNA3_4] -> 104469630 [NFKB1]/104470440 [NFKB1]
- the complex of LY96 + TLR4 -> the complex of MYD88 + TIRAP
- the complex of MYD88 + TIRAP -> 104461023 [IRAK4]
- 104461023 [IRAK4] -> TRAF6
- TRAF6 -> the complex of MAP3K7 + TAB1/TAB2/TAB3
- the complex of MAP3K7 + TAB1/TAB2/TAB3 -> the complex of IKBKB + CHUK; MAP2K3/104464818 [MAP2K6]; MAP2K4 (phosphorylation)
- the complex of IKBKB + CHUK phosphorylates NFKBIA
- NFKBIA -+- 104469630 [NFKB1]/104470440 [NFKB1]
- MAP2K4 -> MAPK9/104468340 [JNK] (phosphorylation)
- MAPK9/104468340 [JNK] -> JUN (phosphorylation)
- JUN => IL1B; IL6; 104459635 [IL8]/104460427 [IL8]/104471684 [IL8]
- MAP2K3/104464818 [MAP2K6] -> MAPK1; MAPK14 group (MAPK14, 104458907 [P38], 104463385 [P38], 104472245 [P38]) (phosphorylation)
- MAPK14 group -> JUN
- MAPK1 -> JUN
- 104457510 [TLR6] -> the complex of MYD88 + TIRAP
- the complex of MYD88 + TIRAP -> 104461023 [IRAK4]
- the complex of SKP1 + FBXO22 -> NFKBIA (ubiquitination)
- TLR5 -> MYD88
- MYD88 -> 104461023 [IRAK4]
- 104459398 [MAP2K1]/104468104 [MAP2K2] -> MAPK1 (phosphorylation)
- CTNNB1 -> LEF1/104459059 [TCF7]/104464988 [TCF7L2]
- GAPDH -> the complex of TRADD + 104465418 [TRAF2] + RIPK1 + 104467822 [BIRC2_3]
- the complex of TRADD + 104465418 [TRAF2] + RIPK1 + 104467822 [BIRC2_3] -> the complex of MAP3K7 + TAB1/TAB2/TAB3; FADD
- FADD -> CASP8/104459593 [CASP8]
- CASP8/104459593 [CASP8] -> CASP3; 104459610 [CASP7]
- RHOH/104467052 [RHOB] -> AKT1/AKT3/104470295 [AKT] (indirect effect)
- AKT1/AKT3/104470295 [AKT] -| CASP3 (indirect effect)
- TRAF6 -| 104471887 [BCL2] (indirect effect)
- TRAF6 -> 104463478 [BAK] (indirect effect)
- 104463478 [BAK] -> 104462236 [CYC] (indirect effect)
- AKT1/AKT3/104470295 [AKT] -| 104471583 [CASP1] (indirect effect)
- 104471583 [CASP1] -> 104471583 [CASP1] (indirect effect)
- 104471583 [CASP1] -> IL18; IL1B
- RAC1 -> 104471583 [CASP1] (indirect effect)
- 104471583 [CASP1] -> 104471583 [CASP1] (indirect effect)

Genes
- PODXL (104467427): podocalyxin [K06817]
- PTPRC (104471635): receptor-type tyrosine-protein phosphatase C [K06478; EC 3.1.3.48]
- RAB5A (104467365): ras-related protein Rab-5A isoform X1 [K07887]
- RAB5C (104466778): ras-related protein Rab-5C isoform X1 [K07889]
- PIK3C3 (104465760): phosphatidylinositol 3-kinase catalytic subunit type 3 [K00914; EC 2.7.1.137]
- RAB7A (104469974): ras-related protein Rab-7a isoform X1 [K07897; EC 3.6.5.2]
- RAB7B (104466668): LOW QUALITY PROTEIN: ras-related protein Rab-7b [K07898]
- VPS11 (104457542): vacuolar protein sorting-associated protein 11 homolog [K20179]
- VPS18 (104458888): vacuolar protein sorting-associated protein 18 homolog [K20181]
- VPS33A (104462971): vacuolar protein sorting-associated protein 33A [K20182]
- VPS39 (104471788): vam6/Vps39-like protein [K20183]
- VPS41 (104461198): vacuolar protein sorting-associated protein 41 homolog isoform X1 [K20184]
- 104466800: LOW QUALITY PROTEIN: cytoplasmic dynein 1 heavy chain 1-like [K10413]
- 104467611: LOW QUALITY PROTEIN: cytoplasmic dynein 2 heavy chain 1-like [K10414]
- 104461113: cytoplasmic dynein 1 intermediate chain 2 isoform X1 [K10415]
- 104461817: cytoplasmic dynein 1 intermediate chain 1 [K10415]
- DYNC1LI1 (104459480): cytoplasmic dynein 1 light intermediate chain 1 [K10416]
- DYNC1LI2 (104465813): cytoplasmic dynein 1 light intermediate chain 2 [K10416]
- DYNC2LI1 (104458578): cytoplasmic dynein 2 light intermediate chain 1 [K10417]
- DYNLL1 (104458349): dynein light chain 1, cytoplasmic [K10418]
- 104460443: dynein light chain 2, cytoplasmic-like [K10418]
- 104464784: dynein light chain 2, cytoplasmic [K10418]
- 104460205: dynein light chain roadblock-type 1 [K10419]
- 104461598: dynein light chain roadblock-type 2-like [K10419]
- DYNLT3 (104459407): dynein light chain Tctex-type 3 [K10420]
- DYNLT1 (104459937): dynein light chain Tctex-type 1 [K10420]
- DCTN3 (104462918): dynactin subunit 3 [K10425]
- DCTN4 (104463333): dynactin subunit 4 isoform X1 [K10426]
- DCTN5 (104461381): dynactin subunit 5 [K10427]
- DCTN6 (104470621): dynactin subunit 6 [K10428]
- ACTR1A (104471236): alpha-centractin [K16575]
- ACTR10 (104458533): actin-related protein 10 [K16576]
- 104457779: tubulin alpha-8 chain-like [K07374]
- 104459502: tubulin alpha-4 chain [K07374]
- 104462050: tubulin alpha-8 chain [K07374]
- TUBA3E (104466811): tubulin alpha-3E chain isoform X1 [K07374]
- TUBAL3 (104466812): tubulin alpha chain-like 3 isoform X1 [K07374]
- 104470325: LOW QUALITY PROTEIN: tubulin alpha-4A chain-like [K07374]
- 104472487: tubulin alpha-5 chain [K07374]
- 104458022: tubulin beta chain [K07375]
- 104458114: tubulin beta-7 chain [K07375]
- 104459381: tubulin beta-5 chain [K07375]
- 104471435: tubulin beta chain [K07375]
- 104472371: tubulin beta-6 chain isoform X1 [K07375]
- FYCO1 (104469992): FYVE and coiled-coil domain-containing protein 1 [K21954]
- 104459512: ADP-ribosylation factor-like protein 8B-A [K07955]
- 104464104: ADP-ribosylation factor-like protein 8A isoform X1 [K07955]
- ARL8A (104472165): ADP-ribosylation factor-like protein 8A [K07955]
- PLEKHM2 (104466350): pleckstrin homology domain-containing family M member 2 [K15348]
- KIF5B (104460799): kinesin-1 heavy chain [K10396; EC 5.6.1.3]
- KIF5C (104471263): kinesin heavy chain isoform 5C [K10396; EC 5.6.1.3]
- 104459240: kinesin light chain 1-like [K10407]
- KLC1 (104467876): kinesin light chain 1 isoform X1 [K10407]
- ACBD3 (104465782): Golgi resident protein GCP60 [K23935]
- 104466149: rho-related GTP-binding protein RhoC-like [K04513]
- RHOA (104471356): transforming protein RhoA [K04513]
- M6PR (104466130): cation-dependent mannose-6-phosphate receptor [K10089]
- RAB9A (104460900): ras-related protein Rab-9A [K07899]
- RAB9B (104466607): ras-related protein Rab-9B [K07900]
- GCC2 (104472143): GRIP and coiled-coil domain-containing protein 2 [K20282]
- 104462899: profilin-2-like [K05759]
- PFN3 (104468048): profilin-3 [K05759]
- EXOC7 (104464274): exocyst complex component 7 [K07195]
- EXOC5 (104467780): exocyst complex component 5 [K19984]
- EXOC2 (104461459): exocyst complex component 2 [K17637]
- RALA (104459622): ras-related protein Ral-A [K07834]
- 104459850: actin, cytoplasmic 2-like [K05692]
- 104460713: actin, cytoplasmic type 5 isoform X1 [K05692]
- 104469616: LOW QUALITY PROTEIN: actin, cytoplasmic 1-like [K05692]
- ANXA2 (104463229): annexin A2 [K17092]
- RHOJ (104466961): rho-related GTP-binding protein RhoJ [K07864]
- RHOG (104460891): rho-related GTP-binding protein RhoG [K07863]
- 104467375: engulfment and cell motility protein 1-like [K12366]
- 104469446: engulfment and cell motility protein 1 [K12366]
- ELMO2 (104458640): engulfment and cell motility protein 2 [K18985]
- 104462869: rho-associated protein kinase 2-like [K17388; EC 2.7.11.39]
- 104471158: myosin regulatory light chain 2A, cardiac muscle isoform [K10351]
- 104463605: myosin regulatory light chain 2B, cardiac muscle isoform [K12756]
- 104463846: myosin regulatory light chain 2, smooth muscle minor isoform isoform X1 [K12757]
- 104468486: myosin regulatory light chain 2, smooth muscle minor isoform-like isoform X1 [K12757]
- FHOD1 (104470754): FH1/FH2 domain-containing protein 1 [K23938]
- CDC42 (104469721): cell division control protein 42 homolog isoform X1 [K04393]
- RAC1 (104467019): ras-related C3 botulinum toxin substrate 1 [K04392]
- NCKAP1 (104470791): nck-associated protein 1 [K05750]
- CYFIP2 (104462292): cytoplasmic FMR1-interacting protein 2 isoform X1 [K05749]
- CYFIP1 (104469758): cytoplasmic FMR1-interacting protein 1 isoform X1 [K05749]
- ABI1 (104459125): abl interactor 1 [K23649]
- WASF3 (104459906): wiskott-Aldrich syndrome protein family member 3 [K06083]
- ACTR2 (104465009): actin-related protein 2 [K17260]
- 104461482: actin-related protein 3B [K18584]
- ACTR3 (104471770): actin-related protein 3 [K18584]
- 104469719: actin-related protein 2/3 complex subunit 1A [K05757]
- ARPC2 (104463336): LOW QUALITY PROTEIN: actin-related protein 2/3 complex subunit 2 [K05758]
- ARPC3 (104468696): actin-related protein 2/3 complex subunit 3 [K05756]
- ARPC5 (104471477): actin-related protein 2/3 complex subunit 5 [K05754]
- PAK1 (104467326): serine/threonine-protein kinase PAK 1 isoform X1 [K04409; EC 2.7.11.1]
- PAK3 (104466886): serine/threonine-protein kinase PAK 3 isoform X1 [K05733; EC 2.7.11.1]
- MYO6 (104461741): unconventional myosin-VI [K10358]
- 104457866: phosphatidylinositol 4,5-bisphosphate 3-kinase catalytic subunit beta isoform [K00922; EC 2.7.1.153]
- PIK3CD (104463569): phosphatidylinositol 4,5-bisphosphate 3-kinase catalytic subunit delta isoform [K00922; EC 2.7.1.153]
- PIK3CA (104466463): LOW QUALITY PROTEIN: phosphatidylinositol 4,5-bisphosphate 3-kinase catalytic subunit alpha isoform [K00922; EC 2.7.1.153]
- PIK3CG (104470584): phosphatidylinositol 4,5-bisphosphate 3-kinase catalytic subunit gamma isoform [K21289; EC 2.7.1.153]
- PIK3C2A (104461246): phosphatidylinositol 4-phosphate 3-kinase C2 domain-containing subunit alpha [K00923; EC 2.7.1.154]
- PIK3C2G (104468545): LOW QUALITY PROTEIN: phosphatidylinositol 4-phosphate 3-kinase C2 domain-containing subunit gamma [K00923; EC 2.7.1.154]
- CYTH4 (104461210): cytohesin-4 [K18441]
- CYTH3 (104467981): cytohesin-3 isoform X1 [K18441]
- ARF6 (104460861): ADP-ribosylation factor 6 [K07941]
- ARF1 (104470931): ADP-ribosylation factor 1 [K07937]
- SNX33 (104462128): sorting nexin-33 [K17923]
- SNX9 (104466497): sorting nexin-9 [K17923]
- WASL (104464346): neural Wiskott-Aldrich syndrome protein [K23612]
- 104457510: toll-like receptor 6 [K10169]
- TIRAP (104469510): toll/interleukin-1 receptor domain-containing adapter protein [K05403]
- MYD88 (104459630): myeloid differentiation primary response protein MyD88 [K04729]
- TLR4 (104461937): toll-like receptor 4 [K10160]
- LY96 (104467916): lymphocyte antigen 96 [K05400]
- TLR5 (104462625): toll-like receptor 5 [K10168]
- 104461023: LOW QUALITY PROTEIN: interleukin-1 receptor-associated kinase 4-like [K04733; EC 2.7.11.1]
- TRAF6 (104457452): TNF receptor-associated factor 6 [K03175; EC 2.3.2.27]
- MAP3K7 (104468054): mitogen-activated protein kinase kinase kinase 7 isoform X1 [K04427; EC 2.7.11.25]
- TAB1 (104467799): TGF-beta-activated kinase 1 and MAP3K7-binding protein 1 [K04403]
- TAB2 (104461660): LOW QUALITY PROTEIN: TGF-beta-activated kinase 1 and MAP3K7-binding protein 2 [K04404]
- TAB3 (104462361): TGF-beta-activated kinase 1 and MAP3K7-binding protein 3 [K12793]
- CHUK (104457773): inhibitor of nuclear factor kappa-B kinase subunit alpha [K04467; EC 2.7.11.10]
- IKBKB (104458456): inhibitor of nuclear factor kappa-B kinase subunit beta [K07209; EC 2.7.11.10]
- NFKBIA (104463563): NF-kappa-B inhibitor alpha [K04734]
- 104469630: nuclear factor NF-kappa-B p105 subunit-like [K02580]
- 104470440: nuclear factor NF-kappa-B p105 subunit [K02580]
- NOD1 (104459034): nucleotide-binding oligomerization domain-containing protein 1 [K08727]
- 104459046: heat shock protein HSP 90-alpha [K04079]
- HSP90AB1 (104460864): LOW QUALITY PROTEIN: heat shock protein HSP 90-beta [K04079]
- HSP90B1 (104458758): endoplasmin [K09487]
- 104470802: receptor-interacting serine/threonine-protein kinase 2-like [K08846; EC 2.7.11.1]
- 104471636: receptor-interacting serine/threonine-protein kinase 2-like [K08846; EC 2.7.11.1]
- CSE1L (104462535): exportin-2 isoform X1 [K18423]
- KPNA1 (104467112): importin subunit alpha-5 isoform X1 [K23940]
- 104459190: importin subunit alpha-4 [K23583]
- KPNA4 (104468253): importin subunit alpha-3 [K23583]
- 104459366: GTPase HRas-like [K02833]
- 104459398: dual specificity mitogen-activated protein kinase kinase 1 [K04368; EC 2.7.12.2]
- 104468104: dual specificity mitogen-activated protein kinase kinase 2 [K04369; EC 2.7.12.2]
- MAPK1 (104459028): mitogen-activated protein kinase 1 [K04371; EC 2.7.11.24]
- MAP2K3 (104469010): dual specificity mitogen-activated protein kinase kinase 3 [K04432; EC 2.7.12.2]
- 104464818: dual specificity mitogen-activated protein kinase kinase 6 [K04433; EC 2.7.12.2]
- 104458907: mitogen-activated protein kinase 12-like [K04441; EC 2.7.11.24]
- 104463385: mitogen-activated protein kinase 13-like [K04441; EC 2.7.11.24]
- MAPK14 (104463386): mitogen-activated protein kinase 14 [K04441; EC 2.7.11.24]
- 104472245: mitogen-activated protein kinase 11-like [K04441; EC 2.7.11.24]
- MAP2K4 (104465484): dual specificity mitogen-activated protein kinase kinase 4 [K04430; EC 2.7.12.2]
- MAPK9 (104463869): mitogen-activated protein kinase 9 isoform X1 [K04440; EC 2.7.11.24]
- 104468340: mitogen-activated protein kinase 10-like [K04440; EC 2.7.11.24]
- JUN (104462033): transcription factor AP-1 [K04448]
- IL1B (104467681): LOW QUALITY PROTEIN: interleukin-1 beta [K04519]
- IL6 (104459984): interleukin-6 [K05405]
- 104459635: interleukin-8-like [K10030]
- 104460427: interleukin-8 isoform X1 [K10030]
- 104471684: growth-regulated alpha protein-like [K10030]
- CTNNB1 (104467169): catenin beta-1 [K02105]
- 104459059: lymphoid enhancer-binding factor 1-like [K02620]
- 104464988: LOW QUALITY PROTEIN: transcription factor 7-like 2 [K04491]
- LEF1 (104463233): lymphoid enhancer-binding factor 1 [K04492]
- FBXO22 (104471001): F-box only protein 22 [K10302]
- SKP1 (104459900): S-phase kinase-associated protein 1 [K03094]
- 104465418: LOW QUALITY PROTEIN: TNF receptor-associated factor 2-like [K03173; EC 2.3.2.27]
- TRADD (104472257): tumor necrosis factor receptor type 1-associated DEATH domain protein [K03171]
- 104467822: inhibitor of apoptosis protein [K16060]
- RIPK1 (104458625): receptor-interacting serine/threonine-protein kinase 1 [K02861; EC 2.7.11.1]
- GAPDH (104461071): glyceraldehyde-3-phosphate dehydrogenase [K00134; EC 1.2.1.12]
- TNFSF10 (104463262): LOW QUALITY PROTEIN: tumor necrosis factor ligand superfamily member 10 [K04721]
- FADD (104460901): LOW QUALITY PROTEIN: FAS-associated death domain protein [K02373]
- 104459593: caspase-8-like [K04398; EC 3.4.22.61]
- CASP8 (104467331): caspase-8 [K04398; EC 3.4.22.61]
- 104463478: LOW QUALITY PROTEIN: bcl-2 homologous antagonist/killer-like [K14021]
- 104462236: cytochrome c [K08738]
- 104471887: apoptosis regulator Bcl-2-like [K02161]
- CASP3 (104466977): caspase-3 [K02187; EC 3.4.22.56]
- 104459610: caspase-7-like [K04397; EC 3.4.22.60]
- 104467052: rho-related GTP-binding protein RhoB [K07856]
- RHOH (104471554): rho-related GTP-binding protein RhoH [K07873]
- AKT1 (104458661): RAC-alpha serine/threonine-protein kinase [K04456; EC 2.7.11.1]
- AKT3 (104465343): RAC-gamma serine/threonine-protein kinase [K04456; EC 2.7.11.1]
- 104470295: RAC-beta serine/threonine-protein kinase-like [K04456; EC 2.7.11.1]
- MLKL (104458439): mixed lineage kinase domain-like protein [K08849; EC 2.7.11.1]
- 104463651: thioredoxin-like [K03671]
- 104469847: thioredoxin [K03671]
- TXN2 (104470809): thioredoxin, mitochondrial [K03671]
- 104471583: caspase-1-like [K01370; EC 3.4.22.36]
- IL18 (104459607): interleukin-18 [K05482]
